Pyridoxine 5'-phosphate biosynthesis in Gymnodraco acuticeps

Class: Cofactor biosynthesis. Proteins placed by automatic annotation (unreviewed entries).

Sub-pathway: pyridoxine 5'-phosphate from D-erythrose 4-phosphate
Step 3 of 5: phosphoserine transaminase (EC 2.6.1.52). Genes: psat1 (A0A6P8X1Y5)
  O-phospho-L-serine + 2-oxoglutarate = 3-phosphooxypyruvate + L-glutamate [RHEA:14329]
  4-(phosphooxy)-L-threonine + 2-oxoglutarate = (R)-3-hydroxy-2-oxo-4-phosphooxybutanoate + L-glutamate [RHEA:16573]
